MapMan bin: Multi-process regulation > UPR (Unfolded Protein Response) signalling > S1P/S2P-bZIP17/28 pathway > transcription factor protease (S1P)
Species: Setaria viridis
Database: MapMan bin assignment (PLAZA 5.0)
Identifier: 27.11.2.1
Parent bin: Multi-process regulation > UPR (Unfolded Protein Response) signalling > S1P/S2P-bZIP17/28 pathway

Genes assigned to this bin (1):
- LOC117852683 (subtilisin-like protease SBT6.1)
